Complex: Predicted complex CCDC50-TACO1
Organism: Homo sapiens
Complex Portal accession: CPX-21398

Components:
- CCDC50 (Coiled-coil domain-containing protein 50, UniProt Q8IVM0)
- TACO1 (Translational activator of cytochrome c oxidase 1, UniProt Q9BSH4)

hu.MAP: huMAP3_11391.1
Evidence: machine learning method evidence used in automatic assertion (ECO:0008004)